Malonyl-CoA biosynthesis in Corythaixoides concolor

Class: Lipid metabolism. Proteins placed by automatic annotation (unreviewed entries).

Other members. Genes: Acac (CORCON_R03174, A0A7L0F2V8), Acacb (CORCON_R04515, A0A7L0F7M4)
